Chlorophyll a biosynthesis I

Organism: Oryza longistaminata
Source: Plant Reactome R-OLO-1119412

Inferred computationally, by protein orthology, from the curated rice pathway; names of forms and residue numbers follow that pathway's proteins.

Part of: Cofactor biosyntheses

Steps:

Step 1. chlorophyllide a+phytyl-PP->chlorophyll a+diphosphate
Inputs: chlorophyllide a + phytyl-PP
Outputs: chlorophyll a + PPi
Location: plastid stroma
Enzyme or catalyst: Homologues of chlorophyll synthetase (LOC_OS05G28200.1), chlorophyll synthetase activity (EC 2.5.1.62)
Where:
  phytyl-PP = (E)-3,7,11,15-tetramethylhexadec-2-en-1-yl diphosphate
  Homologues of chlorophyll synthetase (LOC_OS05G28200.1) = any of KN538796.1_FG004, KN538796.1_FG023

Members (2): KN538796.1_FG004, KN538796.1_FG023